One subsystem of Gut microbiome atlas model msp_1216, a genome-scale metabolic model of unclassified Ruminococcaceae (metagenomic species pangenome msp_1216): 7 reactions.
The model file names no subsystems; reactions are grouped by the subsystem or pathway that their identifiers have in BiGG, VMH, KEGG or MetaCyc, so a group may be only a fragment of its pathway.

reaction | equation | compartment | EC | gene rule | PMID
(S)-Malate:NADP+ oxidoreductase(oxaloacetate-decarboxylating) | NAD + L-Malate <-> NADH + CO2 + Pyruvate | cytosol | 1.1.1.38, 1.1.1.39, 1.1.1.40, 4.1.1.3 | - | -
ATP:pyruvate,water phosphotransferase | H2O + ATP + Pyruvate -> Phosphate + AMP + Phosphoenolpyruvate + H+ | cytosol | 2.7.9.2 | - | -
ATP:pyruvate,orthophosphate phosphotransferase | PPi + AMP + Phosphoenolpyruvate -> ATP + Phosphate + Pyruvate + H+ | cytosol | 2.7.9.1 | - | -
Acetyl-CoA:formate C-acetyltransferase | CoA + Pyruvate -> Acetyl-CoA + Formate | cytosol | 2.3.1.54 | - | -
(S)-Malate:NADP+ oxidoreductase(oxaloacetate-decarboxylating) | NADP + L-Malate <-> NADPH + CO2 + Pyruvate | cytosol | 1.1.1.38, 1.1.1.39, 1.1.1.40, 4.1.1.3 | - | -
Oxaloacetate carboxy-lyase | Oxaloacetate + H+ -> CO2 + Pyruvate | cytosol | 4.1.1.3 | - | -
S-(2-Hydroxyacyl)glutathione hydrolase | H2O + (R)-S-Lactoylglutathione -> GSH + H+ + D-Lactate | cytosol | 3.1.2.6 | - | -

Subsystem: Pyruvate metabolism